A KEGG organism pathway
Organism: Rhodoferax saidenbachensis (Prokaryotes > Bacteria > Betaproteobacteria > Rhodoferax)
The steps and any description are KEGG's general ones. This genome's genes are matched to them by orthology.
Only part of this genome's gene assignments is listed here.

Reaction sequence 1 (genes listed for only part of it):
(1) D-Fructose 6-phosphate + D-Glyceraldehyde 3-phosphate <=> D-Erythrose 4-phosphate + D-Xylulose 5-phosphate (R01067, EC 2.2.1.1). Catalysed by transketolase: RS694_02930.
(2) D-Erythrose 4-phosphate + D-Fructose 6-phosphate <=> Sedoheptulose 7-phosphate + D-Glyceraldehyde 3-phosphate. Reaction R08575.
(3) Sedoheptulose 7-phosphate + D-Glyceraldehyde 3-phosphate <=> D-Ribose 5-phosphate + D-Xylulose 5-phosphate (R01641, EC 2.2.1.1). Catalysed by transketolase: RS694_02930.
(4) D-Xylulose 5-phosphate <=> D-Ribulose 5-phosphate. D-Ribulose 5-phosphate <=> D-Xylulose 5-phosphate (R01529, EC 5.1.3.1). Catalysed by ribulose-phosphate 3-epimerase: RS694_02330.
(5) D-Ribulose 5-phosphate <=> D-Ribose 5-phosphate. Reaction R01056.

Further reactions:
* D-Fructose 6-phosphate <=> alpha-D-Glucose 6-phosphate. alpha-D-Glucose 6-phosphate <=> D-Fructose 6-phosphate (R13199, EC 5.3.1.9). Catalysed by glucose-6-phosphate isomerase: RS694_04090.
* alpha-D-Glucose 6-phosphate <=> beta-D-Glucose 6-phosphate (R02739, EC 5.3.1.9). Catalysed by glucose-6-phosphate isomerase: RS694_04090.
* D-Fructose 1,6-bisphosphate <=> D-Glyceraldehyde 3-phosphate. D-Fructose 1,6-bisphosphate <=> Glycerone phosphate + D-Glyceraldehyde 3-phosphate (R01068, EC 4.1.2.13). Catalysed by fructose-bisphosphate aldolase, class II: RS694_19195.
* D-Ribose 5-phosphate <=> 5-Phospho-alpha-D-ribose 1-diphosphate. ATP + D-Ribose 5-phosphate <=> AMP + 5-Phospho-alpha-D-ribose 1-diphosphate (R01049, EC 2.7.6.1). Catalysed by ribose-phosphate pyrophosphokinase: RS694_04300.
* D-Fructose 1,6-bisphosphate => D-Fructose 6-phosphate. D-Fructose 1,6-bisphosphate + H2O <=> D-Fructose 6-phosphate + Orthophosphate (R00762, EC 3.1.3.11). Catalysed by fructose-1,6-bisphosphatase I: RS694_05095.
* alpha-D-Glucose 6-phosphate <=> beta-D-Fructose 6-phosphate (R02740, EC 5.3.1.9). Catalysed by glucose-6-phosphate isomerase: RS694_04090.
* D-Gluconic acid <=> 2-Keto-D-gluconic acid. D-Gluconic acid + NADP+ <=> 2-Keto-D-gluconic acid + NADPH + H+ (R01739, EC 1.1.1.215). Catalysed by glyoxylate/hydroxypyruvate/2-ketogluconate reductase: RS694_08310.
* D-Glycerate => 2-Phospho-D-glycerate. D-Glycerate + ATP <=> 2-Phospho-D-glycerate + ADP (R08572, EC 2.7.1.165). Catalysed by glycerate 2-kinase: RS694_04820.
* D-Ribose <=> D-Ribose 5-phosphate. ATP + D-Ribose <=> ADP + D-Ribose 5-phosphate (R01051, EC 2.7.1.15). Catalysed by ribokinase: RS694_09955.
* Deoxyribose <=> 2-Deoxy-D-ribose 5-phosphate. 2-Deoxy-D-ribose 5-phosphate + ADP <=> Deoxyribose + ATP (R02750, EC 2.7.1.15). Catalysed by ribokinase: RS694_09955.

This pathway is Pentose phosphate pathway - Rhodoferax saidenbachensis.
KEGG pathway rsb00030
Class: Metabolism > Carbohydrate metabolism

Modules complete in this genome:
* PRPP biosynthesis, ribose-5P => PRPP (M00005)
* Pentose phosphate pathway, non-oxidative phase, fructose-6P => ribose-5P (M00007)
